A KEGG organism pathway
Organism: Colias croceus (clouded yellow) (Eukaryotes > Animals > Insects > Lepidoptera)
Genes are placed on KEGG's reference pathway by orthology. The organism may not use every step.

[Genes]
OXA1L (123698532): mitochondrial inner membrane protein OXA1L [K03217]
Srp54k (123699592): signal recognition particle 54 kDa protein [K03106; EC 3.6.5.4]
Sec61alpha (123692609): protein transport protein Sec61 subunit alpha [K10956]
Sec61beta (123706124): protein transport protein Sec61 subunit beta [K09481]
123691737: protein transport protein Sec61 subunit gamma [K07342]
Trp1 (123696012): translocation protein SEC62 [K12275]
Sec63 (123692533): translocation protein SEC63 homolog [K09540]
Hsc70-3 (123703554): endoplasmic reticulum chaperone BiP [K09490; EC 5.6.1.10]
Srp9 (123691578): signal recognition particle 9 kDa protein [K03109]
Srp14 (123699662): signal recognition particle 14 kDa protein [K03104]
Srp72 (123692800): signal recognition particle subunit SRP72 [K03108]
Srp68 (123695833): signal recognition particle subunit SRP68 [K03107]
Srp19 (123693324): signal recognition particle 19 kDa protein [K03105]
SrpRalpha (123697514): signal recognition particle receptor subunit alpha homolog [K13431]
SrpRbeta (123696374): signal recognition particle receptor subunit beta [K12272]
123698872: ATPase ASNA1 homolog [K01551; EC 7.3.2.7, 7.3.-.-]
123695467: Golgi to ER traffic protein 4 homolog [K23387]
123692334: ubiquitin-like protein 4A-B [K23388]
123700889: small glutamine-rich tetratricopeptide repeat-containing protein alpha-like [K16365]
123705259: transmembrane protein 208 [K27164]
Spase12 (123695522): signal peptidase complex subunit 1 [K12946; EC 3.4.-.-]
Spase25 (123706090): signal peptidase complex subunit 2 [K12947; EC 3.4.-.-]
Spase22-23 (123692160): signal peptidase complex subunit 3 [K12948; EC 3.4.-.-]
twr (123693088): signal peptidase complex catalytic subunit SEC11A [K13280; EC 3.4.21.89]
123691611: mitochondrial inner membrane protease subunit 1 [K09647; EC 3.4.21.-]
123700593: mitochondrial inner membrane protease subunit 2 [K09648; EC 3.4.21.-]

This pathway is Protein export - Colias croceus (clouded yellow).
KEGG pathway ccrc03060
Class: Genetic Information Processing > Folding, sorting and degradation
